1-deoxy-D-xylulose 5-phosphate biosynthesis in Lysobacter silvisoli

Class: Metabolic intermediate biosynthesis. Proteins placed by automatic annotation (unreviewed entries).

Sub-pathway: 1-deoxy-D-xylulose 5-phosphate from D-glyceraldehyde 3-phosphate and pyruvate
Step 1 of 1: 1-deoxy-D-xylulose-5-phosphate synthase (EC 2.2.1.7). Genes: dxs (DX914_08525, A0A371K5B0)
  D-glyceraldehyde 3-phosphate + pyruvate + H(+) = 1-deoxy-D-xylulose 5-phosphate + CO2 [RHEA:12605]
